Pathway: Ubiquinone and other terpenoid-quinone biosynthesis - Neorhizobium galegae bv. officinalis bv. officinalis HAMBI 1141
KEGG pathway ngl00130
Organism: Neorhizobium galegae bv. officinalis bv. officinalis HAMBI 1141 (Prokaryotes > Bacteria > Alphaproteobacteria > Neorhizobium)
Genes are placed on KEGG's reference pathway by orthology. The organism may not use every step.
Class: Metabolism > Metabolism of cofactors and vitamins

Ubiquinone biosynthesis, prokaryotes, chorismate (+ polyprenyl-PP) => ubiquinol (module M00117, partly present):
Step 1: Chorismate <=> 4-Hydroxybenzoate. Reaction R01302. No gene is listed for this step.
Step 2: 4-Hydroxybenzoate + all-trans-Polyprenyl diphosphate => 4-Hydroxy-3-polyprenylbenzoate. all-trans-Polyprenyl diphosphate + 4-Hydroxybenzoate <=> 4-Hydroxy-3-polyprenylbenzoate + Diphosphate (R05000, EC 2.5.1.39). Catalysed by 4-hydroxybenzoate polyprenyltransferase: RG1141_CH05290.
Step 3: 4-Hydroxy-3-polyprenylbenzoate => 2-Polyprenylphenol. 2-Polyprenylphenol + CO2 <=> 4-Hydroxy-3-polyprenylbenzoate (R04985, EC 4.1.1.98). Catalysed by 4-hydroxy-3-polyprenylbenzoate decarboxylase: RG1141_CH34710; flavin prenyltransferase: ubiG (RG1141_PA00550).
Step 4: 2-Polyprenylphenol => 2-Polyprenyl-6-hydroxyphenol. Reaction R08768. No gene is listed for this step.
Step 5: 2-Polyprenyl-6-hydroxyphenol => 2-Polyprenyl-6-methoxyphenol. 2-Polyprenyl-6-hydroxyphenol + S-Adenosyl-L-methionine <=> 2-Polyprenyl-6-methoxyphenol + S-Adenosyl-L-homocysteine (R08769, EC 2.1.1.222). Catalysed by 2-polyprenyl-6-hydroxyphenyl methylase / 3-demethylubiquinone-9 3-methyltransferase: RG1141_CH04400.
Step 6: 2-Polyprenyl-6-methoxyphenol => 2-Methoxy-6-all-trans-polyprenyl-1,4-benzoquinol. 2-Polyprenyl-6-methoxyphenol + Oxygen <=> 2-Methoxy-6-all-trans-polyprenyl-1,4-benzoquinol + H2O (R12658, EC 1.14.13.-). Catalysed by 2-octaprenyl-6-methoxyphenol hydroxylase: RG1141_CH17450, RG1141_CH37030.
Step 7: 2-Methoxy-6-all-trans-polyprenyl-1,4-benzoquinol => 5-Methoxy-2-methyl-3-(all-trans-polyprenyl)benzene-1,4-diol. S-Adenosyl-L-methionine + 2-Methoxy-6-all-trans-polyprenyl-1,4-benzoquinol <=> S-Adenosyl-L-homocysteine + 5-Methoxy-2-methyl-3-(all-trans-polyprenyl)benzene-1,4-diol (R09737, EC 2.1.1.201). Catalysed by demethylmenaquinone methyltransferase / 2-methoxy-6-polyprenyl-1,4-benzoquinol methylase: RG1141_CH45210.
Step 8: 5-Methoxy-2-methyl-3-(all-trans-polyprenyl)benzene-1,4-diol => 3-Demethylubiquinol. Reaction R12067. No gene is listed for this step.
Step 9: 3-Demethylubiquinol => Ubiquinol. S-Adenosyl-L-methionine + 3-Demethylubiquinol <=> S-Adenosyl-L-homocysteine + Ubiquinol (R12657, EC 2.1.1.64). Catalysed by 2-polyprenyl-6-hydroxyphenyl methylase / 3-demethylubiquinone-9 3-methyltransferase: RG1141_CH04400.

Further reactions:
* Demethylmenaquinol => Menaquinol. Demethylmenaquinol + S-Adenosyl-L-methionine <=> Menaquinol + S-Adenosyl-L-homocysteine (R09736, EC 2.1.1.163). Catalysed by demethylmenaquinone methyltransferase / 2-methoxy-6-polyprenyl-1,4-benzoquinol methylase: RG1141_CH45210.
* Phylloquinone => Phylloquinol. Phylloquinone + NADH + H+ <=> Phylloquinol + NAD+ (R03816, EC 1.6.5.2). Catalysed by NAD(P)H dehydrogenase (quinone): RG1141_CH04720, RG1141_CH44700, RG1141_CH27930, RG1141_CH44120; NAD(P)H dehydrogenase (quinone): wrbA (RG1141_CH13300); NAD(P)H dehydrogenase (quinone): ytfG (RG1141_CH20140), RG1141_PA05660.
* Menaquinone => Menaquinol. Menaquinone + H+ + NADH <=> Menaquinol + NAD+ (R02964, EC 1.6.5.2). Catalysed by NAD(P)H dehydrogenase (quinone): RG1141_CH04720, RG1141_CH44700, RG1141_CH27930, RG1141_CH44120; NAD(P)H dehydrogenase (quinone): wrbA; NAD(P)H dehydrogenase (quinone): ytfG, RG1141_PA05660.
* 3-(4-Hydroxyphenyl)pyruvate => Homogentisate. 3-(4-Hydroxyphenyl)pyruvate + Oxygen <=> Homogentisate + CO2 (R02521, EC 1.13.11.27). Catalysed by 4-hydroxyphenylpyruvate dioxygenase: RG1141_CH22240.
* 4-Hydroxybenzoyl-CoA => 4-Hydroxybenzoate. 4-Hydroxybenzoyl-CoA + H2O <=> 4-Hydroxybenzoate + CoA (R01301, EC 3.1.2.23). Catalysed by 4-hydroxybenzoyl-CoA thioesterase: RG1141_CH38300.
* 2-Polyprenyl-6-methoxyphenol + Oxygen <=> 2-Polyprenyl-6-methoxy-1,4-benzoquinone + H2O (R08773, EC 1.14.13.-). Catalysed by 2-octaprenyl-6-methoxyphenol hydroxylase: RG1141_CH17450, RG1141_CH37030.
* 2-Polyprenyl-6-methoxy-1,4-benzoquinone + S-Adenosyl-L-methionine <=> 2-Polyprenyl-3-methyl-6-methoxy-1,4-benzoquinone + S-Adenosyl-L-homocysteine (R08774). Catalysed by demethylmenaquinone methyltransferase / 2-methoxy-6-polyprenyl-1,4-benzoquinol methylase: RG1141_CH45210.
